Cat
Organism: Rattus norvegicus (translated from human by orthology)
Evidence: text mining, prediction, high-throughput screens or automatic expansion of pathway diagrams; not curated as such by hand
Identifier: P04762
Protein name: Catalase

Text-mined or predicted regulation:
1. Ybx3 induces transcription of Cat [ExTRI, GEREDB; PMID 10986275, 12900037, 18990187, 3534881]
2. A6KCI3 induces transcription of Cat [ExTRI, GEREDB; PMID 10227167, 10731689, 9603992]
3. Ppara (Peroxisome proliferator-activated receptor alpha) induces transcription of Cat [GEREDB; PMID 17671096, 19188468, 19531609]
4. Wt1 represses transcription of Cat [ExTRI, GEREDB, RegNetwork, TRED, DoRothEA confidence D; PMID 11479230, 15548352]
5. A6HB98 induces transcription of Cat [ExTRI; PMID 20478378]
6. A6HTZ6 induces transcription of Cat [ExTRI; PMID 15683737]
7. Cebpb (CCAAT/enhancer-binding protein beta) induces transcription of Cat [ExTRI; PMID 16223488]
8. Foxm1 induces transcription of Cat [GEREDB; PMID 19696738]
9. Klf11 induces transcription of Cat [ExTRI; PMID 15774581]
10. Transcription factors without a cited paper, each regulates transcription of Cat: A0A8I5ZMQ8, Esr1, Ets1, Fos, Foxa1, Gata2, Hnf4a, Mitf, Tfap2c [PAZAR, DoRothEA confidence D]; A6IQA5 [ARACNe-GTEx, KEGG, DoRothEA confidence D]; Gata1, Tal1 [ENCODE-proximal]